A KEGG organism pathway
Organism: Azoarcus olearius BH72 (Prokaryotes > Bacteria > Betaproteobacteria > Azoarcus)
The steps and any description are KEGG's general ones. This genome's genes are matched to them by orthology.

Reactions:
- Geranylgeranyl diphosphate => Prephytoene diphosphate. 2 Geranylgeranyl diphosphate <=> Diphosphate + Prephytoene diphosphate (R02065, EC 2.5.1.32). Catalysed by 15-cis-phytoene synthase: crtB2 (azo1884).
- Prephytoene diphosphate => 15-cis-Phytoene. Prephytoene diphosphate <=> Diphosphate + 15-cis-Phytoene (R04218, EC 2.5.1.32). Catalysed by 15-cis-phytoene synthase: crtB2.
- Prephytoene diphosphate => 15-cis-Phytoene. Prephytoene diphosphate <=> all-trans-Phytoene + Diphosphate (R07270, EC 2.5.1.32). Catalysed by 15-cis-phytoene synthase: crtB2.

Name of this pathway: Carotenoid biosynthesis - Azoarcus olearius BH72
KEGG pathway azo00906
Class: Metabolism > Metabolism of terpenoids and polyketides
